Lysine degradation - Pseudomonas antarctica
KEGG pathway panr00310
Organism: Pseudomonas antarctica (Prokaryotes > Bacteria > other Gammaproteobacteria > Pseudomonas)
Projected from a reference pathway through KEGG orthologs, so not all of it need apply to this organism.
Class: Metabolism > Amino acid metabolism

Lysine degradation, bacteria, L-lysine => glutarate => succinate/acetyl-CoA (module M00957, complete in this genome):
1. L-Lysine => 5-Aminopentanamide. L-Lysine + Oxygen <=> 5-Aminopentanamide + CO2 + H2O (R00449, EC 1.13.12.2). Catalysed by lysine 2-monooxygenase: A7J50_5326.
2. 5-Aminopentanamide => 5-Aminopentanoate. 5-Aminopentanamide + H2O <=> 5-Aminopentanoate + Ammonia (R02273, EC 3.5.1.30). Catalysed by 5-aminopentanamidase: A7J50_5327.
3. 5-Aminopentanoate <=> 5-Oxopentanoate. 5-Aminopentanoate + 2-Oxoglutarate <=> 5-Oxopentanoate + L-Glutamate (R02274, EC 2.6.1.48). Catalysed by 4-aminobutyrate aminotransferase / (S)-3-amino-2-methylpropionate transaminase / 5-aminovalerate transaminase: A7J50_1126; 5-aminovalerate/4-aminobutyrate aminotransferase: A7J50_0191.
4. 5-Oxopentanoate <=> Glutarate. 5-Oxopentanoate + NAD+ + H2O <=> Glutarate + NADH + H+ (R02401, EC 1.2.1.20). Catalysed by succinate-semialdehyde dehydrogenase / glutarate-semialdehyde dehydrogenase: A7J50_0190, A7J50_2666, A7J50_2940.
5. Glutarate + 2-Oxoglutarate => (S)-2-Hydroxyglutarate + Succinate. Reaction R12216. No gene is listed for this step.
6. (S)-2-Hydroxyglutarate => 2-Oxoglutarate. Reaction R12217. No gene is listed for this step.
7. From the product of step 4: Glutarate => Glutaryl-CoA. Glutarate + Succinyl-CoA <=> Glutaryl-CoA + Succinate (R13035, EC 2.8.3.-). Catalysed by glutaryl-CoA transferase: A7J50_0118.
8. Glutaryl-CoA => Crotonoyl-CoA. Glutaryl-CoA + Electron-transferring flavoprotein <=> Crotonoyl-CoA + Reduced electron-transferring flavoprotein + CO2 (R02488, EC 1.3.8.6). Catalysed by glutaryl-CoA dehydrogenase: A7J50_0117.
9. Crotonoyl-CoA => (S)-3-Hydroxybutanoyl-CoA. (S)-3-Hydroxybutanoyl-CoA <=> Crotonoyl-CoA + H2O (R03026, EC 4.2.1.17). Catalysed by enoyl-CoA hydratase: A7J50_2975; 3-hydroxyacyl-CoA dehydrogenase / enoyl-CoA hydratase / 3-hydroxybutyryl-CoA epimerase: A7J50_4424; 3-hydroxyacyl-CoA dehydrogenase / enoyl-CoA hydratase / 3-hydroxybutyryl-CoA epimerase / enoyl-CoA isomerase: A7J50_1678.
10. (S)-3-Hydroxybutanoyl-CoA <=> Acetoacetyl-CoA. (S)-3-Hydroxybutanoyl-CoA + NAD+ <=> Acetoacetyl-CoA + NADH + H+ (R01975, EC 1.1.1.35). Catalysed by 3-hydroxyacyl-CoA dehydrogenase / enoyl-CoA hydratase / 3-hydroxybutyryl-CoA epimerase: A7J50_4424; 3-hydroxyacyl-CoA dehydrogenase / enoyl-CoA hydratase / 3-hydroxybutyryl-CoA epimerase / enoyl-CoA isomerase: A7J50_1678.
11. Acetoacetyl-CoA => Acetyl-CoA. 2 Acetyl-CoA <=> CoA + Acetoacetyl-CoA (R00238, EC 2.3.1.9). Catalysed by acetyl-CoA C-acetyltransferase: A7J50_0637, A7J50_2153, A7J50_2581, A7J50_2977, A7J50_3331, A7J50_4425.

Lysine degradation, bacteria, L-lysine => D-lysine => succinate (module M00960, partly present):
1. L-Lysine <=> D-Lysine (R00460, EC 5.1.1.10). Catalysed by amino-acid racemase: A7J50_2994.
2. D-Lysine => 6-Amino-2-oxohexanoate. Reaction R13034. No gene is listed for this step.
3. 6-Amino-2-oxohexanoate => Delta1-Piperideine-2-carboxylate. 6-Amino-2-oxohexanoate <=> Delta1-Piperideine-2-carboxylate + H2O (R04175). Non-enzymatic.
4. Delta1-Piperideine-2-carboxylate => L-Pipecolate. L-Pipecolate + NADP+ <=> Delta1-Piperideine-2-carboxylate + NADPH + H+ (R02203, EC 1.5.1.21). Catalysed by delta1-piperideine-2-carboxylate reductase: A7J50_3234.
5. L-Pipecolate => (S)-2,3,4,5-Tetrahydropyridine-2-carboxylate. (S)-2,3,4,5-Tetrahydropyridine-2-carboxylate <=> L-Pipecolate (R08414). Catalysed by L-pipecolate oxidase: A7J50_0535.
6. (S)-2,3,4,5-Tetrahydropyridine-2-carboxylate => L-2-Aminoadipate 6-semialdehyde. Reaction R02317. No gene is listed for this step.
7. L-2-Aminoadipate 6-semialdehyde <=> L-2-Aminoadipate (R13037). Catalysed by L-aminoadipate-semialdehyde dehydrogenase: A7J50_0534.
8. L-2-Aminoadipate <=> 2-Oxoadipate. L-2-Aminoadipate + 2-Oxoglutarate <=> 2-Oxoadipate + L-Glutamate (R01939, EC 2.6.1.39). Catalysed by 2-aminoadipate transaminase: A7J50_4872.
9. 2-Oxoadipate => (R)-2-Hydroxyglutarate. 2-Oxoadipate + Oxygen <=> (R)-2-Hydroxyglutarate + CO2 (R13011, EC 1.13.11.93). Catalysed by 2-oxoadipate dioxygenase/decarboxylase: A7J50_2358.
10. (R)-2-Hydroxyglutarate => 2-Oxoglutarate. Reaction R13036. No gene is listed for this step.
11. 2-Oxoglutarate => Succinate. Reaction R12216. No gene is listed for this step.

Further reactions:
  [Dihydrolipoyllysine-residue succinyltransferase] S-glutaryldihydrolipoyllysine => Glutaryl-CoA. Glutaryl-CoA + Enzyme N6-(dihydrolipoyl)lysine <=> CoA + [Dihydrolipoyllysine-residue succinyltransferase] S-glutaryldihydrolipoyllysine (R02571, EC 2.3.1.61). Catalysed by 2-oxoglutarate dehydrogenase E2 component (dihydrolipoamide succinyltransferase): A7J50_1955.
  Enzyme N6-(dihydrolipoyl)lysine => Enzyme N6-(lipoyl)lysine. Enzyme N6-(dihydrolipoyl)lysine + NAD+ <=> Enzyme N6-(lipoyl)lysine + NADH + H+ (R07618, EC 1.8.1.4). Catalysed by dihydrolipoyl dehydrogenase: A7J50_1956, A7J50_3622.
  4-Trimethylammoniobutanal => 4-Trimethylammoniobutanoate. 4-Trimethylammoniobutanal + NAD+ + H2O <=> 4-Trimethylammoniobutanoate + NADH + H+ (R03283, EC 1.2.1.3). Catalysed by aldehyde dehydrogenase (NAD+): A7J50_2074.
  4-Trimethylammoniobutanoate => Carnitine. 4-Trimethylammoniobutanoate + 2-Oxoglutarate + Oxygen <=> Carnitine + Succinate + CO2 (R02397, EC 1.14.11.1). Catalysed by gamma-butyrobetaine dioxygenase: A7J50_5402.

Modules complete in this genome:
  Lysine degradation, bacteria, L-lysine => glutarate => succinate/acetyl-CoA (M00957)
